TCA cycle in Desnuesiella massiliensis mt10
Subsystem of EMBL GEMs Desnuesiella massiliensis mt10, a genome-scale metabolic model of Desnuesiella massiliensis mt10. It holds 3 reactions and 3 genes.
The model file names no subsystems; reactions are grouped by the subsystem or pathway that their identifiers have in BiGG, VMH, KEGG or MetaCyc, so a group may be only a fragment of its pathway.

1. Pyruvate carboxylase (PC), EC 6.4.1.1
   ATP + Bicarbonate + Pyruvate => ADP + H+ + Oxaloacetate + Phosphate  (cytosol)
   Genes: WP_055665376.1

2. Pyruvate dehydrogenase (dihydrolipoamide dehydrogenase) reversible (PDHcr), EC 1.8.1.4
   Nicotinamide adenine dinucleotide + Dihydrolipoamide => H+ + Nicotinamide adenine dinucleotide - reduced + Lipoamide  (cytosol)
   Genes: WP_055669003.1 or WP_055669677.1

3. Oxoglutarate dehydrogenase (lipoamide) (AKGDa), EC 1.2.4.2
   2-Oxoglutarate + H+ + Lipoamide <=> CO2 + S Succinyldihydrolipoamide  (cytosol)

Genes: WP_055665376.1, WP_055669003.1, WP_055669677.1